Aminoacyl-tRNA synthetases in Thermocrinis albus DSM 14484

Genome GCF_000025605.1 (Aquificota); 22 of 26 orthologous groups present.

- AlaS, Alanyl-tRNA synthetase (COG0013; EC 6.1.1.7): THAL_RS07870 (WP_012992581.1, 864 aa)
- ArgS, Arginyl-tRNA synthetase (COG0018; EC 6.1.1.19): THAL_RS01485 (WP_012991342.1, 551 aa)
- AspS, Aspartyl-tRNA synthetase (COG0173; EC 6.1.1.12): THAL_RS06430 (WP_012992301.1, 597 aa)
- CysS, Cysteinyl-tRNA synthetase (COG0215; EC 6.1.1.16): THAL_RS01700 (WP_012991385.1, 490 aa)
- GatA, Asp-tRNAAsn/Glu-tRNAGln amidotransferase A subunit or related amidase (COG0154; EC 6.3.5.7): THAL_RS02280 (WP_012991499.1, 482 aa)
- GatB, Asp-tRNAAsn/Glu-tRNAGln amidotransferase B subunit (COG0064): THAL_RS02810 (WP_012991604.1, 470 aa)
- GatC, Asp-tRNAAsn/Glu-tRNAGln amidotransferase C subunit (COG0721): THAL_RS04515 (WP_012991927.1, 92 aa)
- GlyS, Glycyl-tRNA synthetase beta subunit (COG0751; EC 6.1.1.14): THAL_RS00245 (WP_012991095.1, 654 aa)
- GlyQ, Glycyl-tRNA synthetase alpha subunit (COG0752; EC 6.1.1.14): THAL_RS07955 (WP_012992599.1, 285 aa)
- HisS, Histidyl-tRNA synthetase (COG0124; EC 6.1.1.21): THAL_RS02445 (WP_012991532.1, 408 aa)
- IleS, Isoleucyl-tRNA synthetase (COG0060; EC 6.1.1.5): THAL_RS05495 (WP_012992118.1, 926 aa)
- LeuS, Leucyl-tRNA synthetase (COG0495; EC 6.1.1.4): THAL_RS00530 (WP_012991152.1, 604 aa), THAL_RS03365 (WP_012991709.1, 285 aa)
- LysU, Lysyl-tRNA synthetase (class II) (COG1190; EC 6.1.1.6): THAL_RS01940 (WP_012991432.1, 569 aa)
- MetG, Methionyl-tRNA synthetase (COG0143; EC 6.1.1.10): THAL_RS00975 (WP_012991241.1, 489 aa)
- PheS, Phenylalanyl-tRNA synthetase alpha subunit (COG0016; EC 6.1.1.20): THAL_RS07895 (WP_012992586.1, 340 aa)
- PheT, Phenylalanyl-tRNA synthetase beta subunit (COG0072; EC 6.1.1.20): THAL_RS01085 (WP_012991262.1, 759 aa)
- ProS, Prolyl-tRNA synthetase (COG0442; EC 6.1.1.15): THAL_RS05275 (WP_012992073.1, 570 aa)
- SerS, Seryl-tRNA synthetase (COG0172; EC 6.1.1.11): THAL_RS06435 (WP_012992302.1, 424 aa)
- TrpS, Tryptophanyl-tRNA synthetase (COG0180; EC 6.1.1.2): THAL_RS04755 (WP_012991971.1, 394 aa)
- TyrS, Tyrosyl-tRNA synthetase (COG0162; EC 6.1.1.1): THAL_RS00735 (WP_041434146.1, 393 aa)
- ThrS, Threonyl-tRNA synthetase (COG0441; EC 6.1.1.3): THAL_RS04920 (WP_012992004.1, 645 aa)
- ValS, Valyl-tRNA synthetase (COG0525; EC 6.1.1.9): THAL_RS05290 (WP_012992076.1, 1144 aa)
Not found in this genome: AsnS (COG0017), GRS1 (COG0423), LysS (COG1384), SepRS (COG2024)
